# Lysine biosynthesis - Streptococcus iners
KEGG pathway sins00300
Organism: Streptococcus iners (Prokaryotes > Bacteria > Bacilli > Streptococcus)
Projected from a reference pathway through KEGG orthologs, so not all of it need apply to this organism.
Only part of this genome's gene assignments is listed here.
Class: Metabolism > Amino acid metabolism

[Lysine biosynthesis, DAP dehydrogenase pathway, aspartate => lysine (module M00526, partly present)]
1. L-Aspartate => 4-Phospho-L-aspartate. Reaction R00480.
2. 4-Phospho-L-aspartate => L-Aspartate 4-semialdehyde. Reaction R02291.
3. L-Aspartate 4-semialdehyde => (2S,4S)-4-Hydroxy-2,3,4,5-tetrahydrodipicolinate. L-Aspartate 4-semialdehyde + Pyruvate <=> (2S,4S)-4-Hydroxy-2,3,4,5-tetrahydrodipicolinate + H2O (R10147, EC 4.3.3.7). Catalysed by 4-hydroxy-tetrahydrodipicolinate synthase: dapA (PW252_04680).
4. (2S,4S)-4-Hydroxy-2,3,4,5-tetrahydrodipicolinate => 2,3,4,5-Tetrahydrodipicolinate. 2,3,4,5-Tetrahydrodipicolinate + NAD+ + H2O <=> (2S,4S)-4-Hydroxy-2,3,4,5-tetrahydrodipicolinate + NADH + H+ (R04198, EC 1.17.1.8). Catalysed by 4-hydroxy-tetrahydrodipicolinate reductase: dapB (PW252_05760). Alternatively: 2,3,4,5-Tetrahydrodipicolinate + NADP+ + H2O <=> (2S,4S)-4-Hydroxy-2,3,4,5-tetrahydrodipicolinate + NADPH + H+ (R04199, EC 1.17.1.8). Catalysed by 4-hydroxy-tetrahydrodipicolinate reductase: dapB.
5. 2,3,4,5-Tetrahydrodipicolinate => L-2-Amino-6-oxoheptanedioate. L-2-Amino-6-oxoheptanedioate <=> 2,3,4,5-Tetrahydrodipicolinate + H2O (R04336). Non-enzymatic.
6. L-2-Amino-6-oxoheptanedioate <=> meso-2,6-Diaminoheptanedioate. Reaction R02755.
7. meso-2,6-Diaminoheptanedioate => L-Lysine. meso-2,6-Diaminoheptanedioate <=> L-Lysine + CO2 (R00451, EC 4.1.1.20). Catalysed by diaminopimelate decarboxylase: PW252_08935.

[Further reactions]
2,3,4,5-Tetrahydrodipicolinate => N-Succinyl-2-L-amino-6-oxoheptanedioate. Succinyl-CoA + 2,3,4,5-Tetrahydrodipicolinate + H2O <=> CoA + N-Succinyl-2-L-amino-6-oxoheptanedioate (R04365, EC 2.3.1.117). Catalysed by 2,3,4,5-tetrahydropyridine-2,6-dicarboxylate N-succinyltransferase: dapD (PW252_10440).
